Organism: Thermococcus thioreducens. Proteins placed by automatic annotation (unreviewed entries).

Sub-pathway: FMN from riboflavin (CTP route)
Step 1 of 1: CTP-dependent riboflavin kinase (EC 2.7.1.161). Genes: ribK (A3L14_05170, A0A0Q2UQV2)
  riboflavin + CTP = CDP + FMN + H(+) [RHEA:25021]

Pathway: FMN biosynthesis (cofactor biosynthesis) in Thermococcus thioreducens.
